# Enzyme classification > EC_1 oxidoreductases > EC_1.18 oxidoreductase acting on iron-sulfur protein as donor

Organism: Oryza sativa ssp. japonica
Source: MapMan bin assignment (PLAZA 5.0)

Genes assigned to this bin (2):
- LOC4334338 (ferredoxin--NADP reductase, root isozyme, chloroplastic-like)
- LOC4342399 (ferredoxin--NADP reductase, embryo isozyme, chloroplastic-like)

Identifier: 50.1.17
Parent bin: Enzyme classification > EC_1 oxidoreductases
